# Vesicle trafficking > multi-pathway trafficking regulation > vesicle tethering > HOPS/CORVET tethering complexes > CORVET-specific component VPS3

Organism: Cucumis sativus
Source: MapMan bin assignment (MapMan store resource 536)

Genes assigned to this bin (1):
- csav3_1g046710

Identifier: 22.5.2.9.7
Parent bin: Vesicle trafficking > multi-pathway trafficking regulation > vesicle tethering > HOPS/CORVET tethering complexes
